IMP biosynthesis via de novo pathway in Actinoplanes derwentensis

Class: Purine metabolism. Proteins placed by automatic annotation (unreviewed entries).

Sub-pathway: IMP from 5-formamido-1-(5-phospho-D-ribosyl)imidazole-4-carboxamide
Step 1 of 1: IMP cyclohydrolase (EC 3.5.4.10); phosphoribosylaminoimidazolecarboxamide formyltransferase (EC 2.1.2.3). Genes: purH (SAMN04489716_6023, A0A1H2CJW7)
  IMP + H2O = 5-formamido-1-(5-phospho-D-ribosyl)imidazole-4-carboxamide [RHEA:18445]
  (6R)-10-formyltetrahydrofolate + 5-amino-1-(5-phospho-beta-D-ribosyl)imidazole-4-carboxamide = 5-formamido-1-(5-phospho-D-ribosyl)imidazole-4-carboxamide + (6S)-5,6,7,8-tetrahydrofolate [RHEA:22192]

Sub-pathway: N(1)-(5-phospho-D-ribosyl)glycinamide from 5-phospho-alpha-D-ribose 1-diphosphate
Step 1 of 2: amidophosphoribosyltransferase (EC 2.4.2.14). Genes: purF (SAMN04489716_6594, A0A1H2CRV3), purF (SAMN04489716_6982, A0A1H2CV86)
  5-phospho-beta-D-ribosylamine + L-glutamate + diphosphate = 5-phospho-alpha-D-ribose 1-diphosphate + L-glutamine + H2O [RHEA:14905]
Step 2 of 2: phosphoribosylamine--glycine ligase (EC 6.3.4.13). Genes: purD (SAMN04489716_6605, A0A1H2CRQ7)
  5-phospho-beta-D-ribosylamine + glycine + ATP = N(1)-(5-phospho-beta-D-ribosyl)glycinamide + ADP + phosphate + H(+) [RHEA:17453]

Sub-pathway: N(2)-formyl-N(1)-(5-phospho-D-ribosyl)glycinamide from N(1)-(5-phospho-D-ribosyl)glycinamide (10-formyl THF route)
Step 1 of 1: phosphoribosylglycinamide formyltransferase 1 (EC 2.1.2.2). Genes: purN (SAMN04489716_6024, A0A1H2CK06)
  N(1)-(5-phospho-beta-D-ribosyl)glycinamide + (6R)-10-formyltetrahydrofolate = N(2)-formyl-N(1)-(5-phospho-beta-D-ribosyl)glycinamide + (6S)-5,6,7,8-tetrahydrofolate + H(+) [RHEA:15053]

Sub-pathway: 5-amino-1-(5-phospho-D-ribosyl)imidazole from N(2)-formyl-N(1)-(5-phospho-D-ribosyl)glycinamide
Step 1 of 2: phosphoribosylformylglycinamidine synthase (EC 6.3.5.3). Genes: purL (SAMN04489716_6597, A0A1H2CS54), purS (SAMN04489716_6599, A0A1H2CS62)
  N(2)-formyl-N(1)-(5-phospho-beta-D-ribosyl)glycinamide + L-glutamine + ATP + H2O = 2-formamido-N(1)-(5-O-phospho-beta-D-ribosyl)acetamidine + L-glutamate + ADP + phosphate + H(+) [RHEA:17129]
Step 1 of 2: phosphoribosylformylglycinamidine synthase (EC 6.3.5.3); glutaminase (EC 3.5.1.2). Genes: purQ (SAMN04489716_6598, A0A1H2CS88)
  N(2)-formyl-N(1)-(5-phospho-beta-D-ribosyl)glycinamide + L-glutamine + ATP + H2O = 2-formamido-N(1)-(5-O-phospho-beta-D-ribosyl)acetamidine + L-glutamate + ADP + phosphate + H(+) [RHEA:17129]
  L-glutamine + H2O = L-glutamate + NH4(+) [RHEA:15889]
Step 2 of 2: phosphoribosylformylglycinamidine cyclo-ligase (EC 6.3.3.1). Genes: purM (SAMN04489716_6593, A0A1H2CSD2)
  2-formamido-N(1)-(5-O-phospho-beta-D-ribosyl)acetamidine + ATP = 5-amino-1-(5-phospho-beta-D-ribosyl)imidazole + ADP + phosphate + H(+) [RHEA:23032]

Sub-pathway: 5-amino-1-(5-phospho-D-ribosyl)imidazole-4-carboxylate from 5-amino-1-(5-phospho-D-ribosyl)imidazole (N5-CAIR route)
Step 1 of 2: 5-(carboxyamino)imidazole ribonucleotide synthase (EC 6.3.4.18). Genes: purK (SAMN04489716_5911, A0A1H2CIS0)
  5-amino-1-(5-phospho-beta-D-ribosyl)imidazole + hydrogencarbonate + ATP = 5-carboxyamino-1-(5-phospho-D-ribosyl)imidazole + ADP + phosphate + 2 H(+) [RHEA:19317]
Step 2 of 2: 5-(carboxyamino)imidazole ribonucleotide mutase (EC 5.4.99.18). Genes: purE (SAMN04489716_5910, A0A1H2CIB8)
  5-carboxyamino-1-(5-phospho-D-ribosyl)imidazole + H(+) = 5-amino-1-(5-phospho-D-ribosyl)imidazole-4-carboxylate [RHEA:13193]

Sub-pathway: 5-amino-1-(5-phospho-D-ribosyl)imidazole-4-carboxamide from 5-amino-1-(5-phospho-D-ribosyl)imidazole-4-carboxylate
Step 1 of 2: phosphoribosylaminoimidazolesuccinocarboxamide synthase (EC 6.3.2.6). Genes: purC (SAMN04489716_7174, A0A1H2CXL6)
  5-amino-1-(5-phospho-D-ribosyl)imidazole-4-carboxylate + L-aspartate + ATP = (2S)-2-[5-amino-1-(5-phospho-beta-D-ribosyl)imidazole-4-carboxamido]succinate + ADP + phosphate + 2 H(+) [RHEA:22628]
Step 2 of 2: adenylosuccinate lyase (EC 4.3.2.2). Genes: SAMN04489716_6601 (A0A1H2CRY4)
  N(6)-(1,2-dicarboxyethyl)-AMP = fumarate + AMP [RHEA:16853]
  (2S)-2-[5-amino-1-(5-phospho-beta-D-ribosyl)imidazole-4-carboxamido]succinate = 5-amino-1-(5-phospho-beta-D-ribosyl)imidazole-4-carboxamide + fumarate [RHEA:23920]

Sub-pathway: formate from 10-formyl-5,6,7,8-tetrahydrofolate
Step 1 of 1: formyltetrahydrofolate deformylase (EC 3.5.1.10). Genes: purU (SAMN04489716_3195, A0A1H1Z8C7)
  (6R)-10-formyltetrahydrofolate + H2O = (6S)-5,6,7,8-tetrahydrofolate + formate + H(+) [RHEA:19833]
